Organism: Manihot esculenta
Source: MapMan bin assignment (MapMan store resource 540)

Sphingosine transfer protein (3):
LOC110599974 LOC110616937 LOC110630711

Glycolipid transfer protein (3):
LOC110601464 LOC110609173 LOC110612354

MapMan bin: Lipid metabolism > sphingolipid metabolism > sphingolipid transport
Identifier: 5.4.4
Parent bin: Lipid metabolism > sphingolipid metabolism
Child terms with annotated genes: Lipid metabolism > sphingolipid metabolism > sphingolipid transport > sphingosine transfer protein (ACD11) (3); Lipid metabolism > sphingolipid metabolism > sphingolipid transport > glycolipid transfer protein (GLTP) (3)
